Organism: Ceraceosorus guamensis. Proteins placed by automatic annotation (unreviewed entries).

Member: molybdopterin molybdotransferase (EC 2.10.1.1); molybdopterin adenylyltransferase (EC 2.7.7.75). Genes: IE81DRAFT_364252 (A0A316W5J6)
  adenylyl-molybdopterin + molybdate = Mo-molybdopterin + AMP + H(+) [RHEA:35047]
  molybdopterin + ATP + H(+) = adenylyl-molybdopterin + diphosphate [RHEA:31331]
Member: GTP 3',8-cyclase (EC 4.1.99.22). Genes: IE81DRAFT_349272 (A0A316VTP9)
  GTP + AH2 + S-adenosyl-L-methionine = (8S)-3',8-cyclo-7,8-dihydroguanosine 5'-triphosphate + 5'-deoxyadenosine + L-methionine + A + H(+) [RHEA:49576]

Pathway: molybdopterin biosynthesis (cofactor biosynthesis) in Ceraceosorus guamensis.
